MapMan bin: Protein homeostasis > proteolysis > metallopeptidase activities > FtsH endopeptidase activities
Species: Saccharum spontaneum
Database: MapMan bin assignment (PLAZA 5.0)
Identifier: 19.4.5.8
Parent bin: Protein homeostasis > proteolysis > metallopeptidase activities
Child terms with annotated genes: Protein homeostasis > proteolysis > metallopeptidase activities > FtsH endopeptidase activities > FtsH mitochondrial protease complexes (24); Protein homeostasis > proteolysis > metallopeptidase activities > FtsH endopeptidase activities > FtsH plastidial protease complexes (14)

Protein homeostasis > proteolysis > metallopeptidase activities > FtsH endopeptidase activities > FtsH mitochondrial protease complexes (24):
Sspon.07G0000160-2B, Sspon.03G0002890-2B, Sspon.03G0011220-2B, Sspon.03G0012830-1P, Sspon.07G0000160-1A, Sspon.04G0009650-1A, Sspon.03G0012830-2B, Sspon.03G0011220-1A, Sspon.03G0012830-1A, Sspon.07G0023300-3D, Sspon.07G0000160-3D, Sspon.03G0012830-2P, Sspon.03G0011220-3C, Sspon.07G0000160-1T, Sspon.03G0002890-1A, Sspon.04G0025040-1B, Sspon.03G0002870-3C, Sspon.07G0023300-1P, Sspon.07G0023300-2C, Sspon.03G0002870-1P, Sspon.07G0023300-1B, Sspon.03G0002870-1A, Sspon.03G0002870-2B, Sspon.04G0025040-1P

Protein homeostasis > proteolysis > metallopeptidase activities > FtsH endopeptidase activities > FtsH plastidial protease complexes (14):
- Sspon.08G0011150-4D
- Sspon.08G0000050-2B
- Sspon.08G0000880-3C
- Sspon.08G0000880-4D
- Sspon.08G0000020-1A
- Sspon.08G0000050-1P
- Sspon.04G0024090-1B
- Sspon.08G0000050-1A
- Sspon.08G0000050-3C
- Sspon.08G0011150-2B
- Sspon.08G0000880-1A
- Sspon.08G0011150-1A
- Sspon.04G0024090-2D
- Sspon.08G0011150-3C
